# Protein export - Nonomuraea fuscirosea
KEGG pathway nfs03060
Organism: Nonomuraea fuscirosea (Prokaryotes > Bacteria > Actinomycetota > Nonomuraea)
The steps and any description are KEGG's general ones. This genome's genes are matched to them by orthology.
Class: Genetic Information Processing > Folding, sorting and degradation

## Genes
secY (OIE67_29795): preprotein translocase subunit SecY [K03076]
secY (OIE67_42170): preprotein translocase subunit SecY [K03076]
secE (OIE67_42375): preprotein translocase subunit SecE [K03073]
secG (OIE67_12370): preprotein translocase subunit SecG [K03075]
secD (OIE67_11715): protein translocase subunit SecD [K03072]
secF (OIE67_11720): protein translocase subunit SecF [K03074]
secD (OIE67_10585): protein translocase subunit SecD [K12257]
yajC (OIE67_11710): preprotein translocase subunit YajC [K03210]
yidC (OIE67_47650): membrane protein insertase YidC [K03217]
yidC (OIE67_48380): membrane protein insertase YidC [K03217]
secA2 (OIE67_01890): accessory Sec system translocase SecA2 [K03070; EC 7.4.2.8]
secA (OIE67_40190): preprotein translocase subunit SecA [K03070; EC 7.4.2.8]
ffh (OIE67_37030): signal recognition particle protein [K03106; EC 3.6.5.4]
ftsY (OIE67_01440): signal recognition particle-docking protein FtsY [K03110]
OIE67_28840: ArsA family ATPase [K01551; EC 7.3.2.7, 7.3.-.-]
tatA (OIE67_13380): Sec-independent protein translocase subunit TatA [K03116]
OIE67_54965: sec-independent translocase [K03117]
tatC (OIE67_13385): twin-arginine translocase subunit TatC [K03118]
OIE67_03200: S26 family signal peptidase [K03100; EC 3.4.21.89]
OIE67_04025: S26 family signal peptidase [K03100; EC 3.4.21.89]
lepB (OIE67_36995): signal peptidase I [K03100; EC 3.4.21.89]
lepB (OIE67_37000): signal peptidase I [K03100; EC 3.4.21.89]
OIE67_39320: S26 family signal peptidase [K03100; EC 3.4.21.89]
OIE67_25580: signal peptidase II [K03101; EC 3.4.23.36]
lspA (OIE67_28125): signal peptidase II [K03101; EC 3.4.23.36]
